# Lipid metabolism > glycerolipid biosynthesis > diacylglycerol > phosphatidate phosphatase (LPP-gamma)

Organism: Oryza sativa ssp. indica
Source: MapMan bin assignment (PLAZA 5.0)

Genes assigned to this bin (1):
- OsR498G0305727200.01

Identifier: 5.2.2.3
Parent bin: Lipid metabolism > glycerolipid biosynthesis > diacylglycerol
